Clusters of the STRING functional association network
Organism: Gloeobacter violaceus PCC 7421

Mixed, incl. Malate dehydrogenase activity, and Pyruvate kinase, C-terminal: gll0879, gll2149, gll2542, glr2690, gll3323, gll3324, glr3745
acetyl-CoA biosynthetic process from pyruvate, and Pyridine nucleotide-disulphide oxidoreductase, class I: gll0564, gll1092, gll1094, glr1529, glr1530, gll2569, glr2844, glr2846, glr2871, glr3029
acetyl-CoA biosynthetic process from pyruvate: gll1094, glr1529, gll2569, glr2846, glr3029
Isocitrate/isopropylmalate dehydrogenase, and L-aspartate oxidase: glr2706, glr3012, icd, gll3998, glr4087
Mixed, incl. FG-GAP repeat, and Xylulose 5-phosphate/Fructose 6-phosphate phosphoketolase: glr0255, gll0994, gll0995, gll0996, glr0997, glr0999, glr1000
Mixed, incl. FAD-linked oxidase-like, C-terminal, and Electron transfer flavoprotein domain: gll0254, glcD, glcE, glcF, gll3362, gll3363, gll3364, glr3436, glr3828, gll4271
FAD-linked oxidase-like, C-terminal, and Alpha-helical ferredoxin: gll0254, glcD, glcE, glcF, gll4271
Electron transfer flavoprotein domain, and FAD-linked oxidase, C-terminal: gll3362, gll3363, gll3364, glr3436, glr3828
Mixed, incl. Fructose-bisphosphate aldolase class-II, and 6-phosphogluconate dehydrogenase, NADP-binding: gll0917, glr2533, glr3073, glr3074, glr3759
Mixed, incl. Acid-thiol ligase activity, and Aldehyde dehydrogenase, cysteine active site: gll0159, glr1075, gll1504, glr1673, gll2007, gll2154, putA, gll2805, gll3162, gll3163, glr3452, gll3724, gll3846, gll3847, glr3848, glr3849, glr3850, gsr3993, glr4054, glr4198
Mixed, incl. Acid-thiol ligase activity, and Sodium/solute symporter: gll0159, gll1504, glr1673, gll2007, gll2154, putA, gll3162, gll3163, glr3452, gll3724, gsr3993, glr4054, glr4198
Acid-thiol ligase activity, and Aminobenzoate degradation: gll0159, gll1504, gll2007, gll3162, gll3163, gsr3993, glr4054
Sodium/solute symporter, and CoA-ligase activity: glr1673, putA, glr3452, gll3724, glr4198
Mixed, incl. Aldehyde dehydrogenase, cysteine active site, and beta-Alanine metabolism: gll2805, gll3846, gll3847, glr3848, glr3849, glr3850
Mixed, incl. R3H domain, and Histone-like DNA-binding protein: gsl2637, gll3545, ycf45, gll3771, gll3772
Mixed, incl. Catalase activity, and OBG-type guanine nucleotide-binding (G) domain: gll4373, gll4374, glr4375, glr4376, glr4378, glr4379
Mixed, incl. tRNA threonylcarbamoyladenosine modification, and SNARE associated Golgi protein: gll0550, gll0551, gll0553, glr0555, gll1352, gll1353, gll1354, gll1355, glr1356, glr1357, gll2992, gll4285
Mixed, incl. Haloacid dehalogenase-like hydrolase, and Glycosyl transferase family 2: gll1352, gll1353, gll1355, glr1356, glr1357
Mixed, incl. Thioredoxin domain, and Oxidoreductase activity, acting on a sulfur group of donors: gll0337, gll0387, glr0480, glr0719, gll0852, gll0853, rub, gll0880, glr0905, glr1492, gsl1716, trxA, ccdA, glr1720, glr1722, glr1723, gsr1724, glr1775, glr1776, gll1819, glr1929, glr1981, gsr1996, glr1997, glr2155, glr2170, glr2516, glr2813, gll2819, gll2934, gll3157, gll3158, glr3388, gll3486, gll3620, gll3621, glr3674, gsl3683, glr3733, glr3734, gll3961, glr3963, glr3964, gll3966, gll4011, gll4019, gll4044, gll4045, gsl4046, glr4047, glr4048, gsr4049, glr4050, glr4051, glr4052, sodB-2, glr4339, glr4428
Mixed, incl. Thioredoxin domain, and Oxidoreductase activity, acting on a sulfur group of donors: gll0387, glr0480, glr0719, gll0852, gll0853, rub, gll0880, glr0905, glr1492, gsl1716, trxA, ccdA, glr1720, glr1722, glr1723, gsr1724, glr1775, glr1776, gll1819, glr2155, glr2516, gll2934, gll3157, gll3158, glr3388, gll3620, gll3621, glr3674, gsl3683, glr3733, glr3734, gll3961, glr3963, glr3964, gll3966, gll4011, gll4019, glr4339, glr4428
Mixed, incl. Thioredoxin domain, and Oxidoreductase activity, acting on a sulfur group of donors: gll0387, glr0480, glr0719, gll0852, gll0853, rub, gll0880, glr0905, glr1492, trxA, ccdA, glr1775, glr1776, gll1819, glr2155, glr2516, gll2934, gll3157, gll3158, glr3388, gll3620, gll3621, glr3674, gsl3683, glr3733, glr3734, gll3961, glr3963, glr3964, gll3966, gll4011, gll4019, glr4339, glr4428
Oxidoreductase activity, acting on a sulfur group of donors, and Thioredoxin domain: gll0387, glr0480, glr0719, gll0880, glr0905, glr1492, trxA, ccdA, gll1819, glr2155, glr2516, gll2934, gll3157, gll3158, glr3388, gll3620, gll3621, glr3674, gsl3683, gll3966, gll4019, glr4339
Mixed, incl. Disulfide oxidoreductase activity, and Peroxiredoxin activity: gll0387, glr0480, glr0719, gll0880, glr0905, glr2155, gll2934, gll3158, glr3388, glr3674, gsl3683, gll3966
Selenocompound metabolism, and Thioredoxin: glr0480, glr0719, gll0880, glr2155, gll2934, glr3388
Oxidoreductase activity, acting on a sulfur group of donors, disulfide as acceptor, and Protein-disulfide reductase (NAD(P)) activity: glr1492, trxA, ccdA, gll1819, glr2516, gll4019, glr4339
FMN-binding split barrel, and Alkane catabolic process: gll0852, gll0853, rub, glr1775, glr1776
Mixed, incl. Helix-turn-helix domain, and PIN domain: gsl1716, glr1720, glr1722, glr1723, gsr1724
Mixed, incl. Superoxide dismutase activity, and Heavy-metal-associated domain: glr1981, gsr1996, glr1997, glr2170, glr2813, gll4044, gll4045, gsl4046, glr4047, glr4048, gsr4049, glr4050, glr4051, glr4052, sodB-2
Mixed, incl. Phosphorylase superfamily, and FAS1 domain: glr4048, gsr4049, glr4050, glr4051, glr4052
Superoxide dismutase activity, and Heavy-metal-associated domain: glr1981, glr2170, glr2813, gsl4046, sodB-2
Glutathione metabolism, and BolA protein: gll0680, gsl0691, gll0729, glr0986, gll1702, gll1704, gll1892, gll2294, ggt, glr2611, glr2697, glr2788, ggt-2, gll3020, glr3057, gll3339, glr3340, gll3450, gsl3451, gll3561, gshB, gll3761, gll3762, glr4043, gll4201, gsr4417
Glutathione metabolism, and BolA protein: gll0680, gsl0691, gll0729, gll1892, gll2294, ggt, glr2611, glr2697, glr2788, ggt-2, gll3020, glr3057, gll3339, glr3340, gll3450, gll3561, gshB, glr4043, gll4201, gsr4417
Glutathione metabolism: gll0680, gll0729, gll1892, gll2294, ggt, glr2611, glr2697, glr2788, ggt-2, gll3020, glr3057, gll3450, gshB, glr4043, gll4201
Glutathione metabolism: gll1892, glr2697, gll3450, gshB, glr4043, gll4201
Gamma-glutamyltranspeptidase, and Peptidase family M1 domain: gll0680, gll0729, gll2294, ggt, glr2611, glr2788, ggt-2
BolA protein, and Ketone catabolic process: gsl0691, gll3339, glr3340, gll3561, gsr4417
Mixed, incl. Glutathione S-transferase, C-terminal domain, and RNA polymerase sigma factor, RpoD-like, cyanobacteria: glr0986, gll1702, gll1704, gll3761, gll3762
Mixed, incl. Base excision repair, and Adenosine to inosine editing: glr0140, glr0395, gll0656, gll1053, glr1054, gll1762, gll1821, gll2018, glr2134, gll2211, glr2408, glr2409, gll2491, glr2492, glr2493, gll3109, glr3110, gll3404, gll3405, gll3406, fpg, glr3409, glr3411, gll3568, gll3569, gll3606, glr3608, glr3609, glr3610
Mixed, incl. Base excision repair, and S-methyltransferase activity: glr0140, gll0656, gll1821, gll2018, glr2134, glr2408, glr2409, gll2491, glr2492, glr2493, gll3404, gll3405, gll3406, fpg, glr3409, glr3411, gll3606, glr3608, glr3609, glr3610
Base excision repair, and S-methyltransferase activity: glr0140, gll0656, gll1821, gll2018, gll2491, glr2492, glr2493, gll3606, glr3608, glr3609, glr3610
